Lipoprotein biosynthesis (diacylglyceryl transfer) in Herbidospora solisilvae

Class: Protein modification. Proteins placed by automatic annotation (unreviewed entries).

Member: phosphatidylglycerol--prolipoprotein diacylglyceryl transferase (EC 2.5.1.145). Genes: lgt (GT755_05505, A0A7C9JC01)
  L-cysteinyl-[prolipoprotein] + a 1,2-diacyl-sn-glycero-3-phospho-(1'-sn-glycerol) = an S-1,2-diacyl-sn-glyceryl-L-cysteinyl-[prolipoprotein] + sn-glycerol 1-phosphate + H(+) [RHEA:56712]
